Plastid glycolysis

Organism: Capsella rubella
Source: Plant Reactome R-CRU-1119424; GO: glycolytic process (GO:0006096)

Inferred computationally, by protein orthology, from the curated rice pathway; names of forms and residue numbers follow that pathway's proteins.

Part of: Carbohydrate metabolism

Steps, following the curated links (steps without a link are placed after those that make their inputs):

Step 1. dihydroxyacetone phosphate <=> D-glyceraldehyde 3-phosphate [plastid]
Equation: DHAP → GA3P
Location: plastid stroma
Catalysed by: Homologues of triosephosphate isomerase (LOC_OS09G36450.1), triose-phosphate isomerase activity (EC 5.3.1.1)
Where:
  DHAP = glycerone phosphate(2-)
  GA3P = D-glyceraldehyde 3-phosphate(2-)
  Homologues of triosephosphate isomerase (LOC_OS09G36450.1) = any of Carubv10017891m, Carubv10023671m
Next: step 2

Step 2. D-glyceraldehyde 3-phosphate + NADP+ + orthophosphate <=> 1,3-bisphospho-D-glycerate + NADPH + H+ [plastid]
Equation: GA3P + NADP+ + Pi → 1,3-Bisphospho-D-glycerate + NADPH + H+
Location: plastid stroma
Catalysed by: GAPDH complex, glyceraldehyde-3-phosphate dehydrogenase (NADP+) (phosphorylating) activity (EC 1.2.1.13)
Where:
  1,3-Bisphospho-D-glycerate = 3-phosphonato-D-glyceroyl phosphate(4-)
  GAPDH complex = complex of 2 Homologues of GAPA (LOC_OS04G38600.1), 2 Carubv10009127m
  Homologues of GAPA (LOC_OS04G38600.1) = any of Carubv10017390m, Carubv10009349m

Step 3. alpha-D-glucose + ATP => alpha-D-glucose 6-phosphate + ADP [plastid]
Equation: Glc + ATP → Glc6P + ADP
Location: plastid stroma
Catalysed by: Carubv10008846m, hexokinase activity (EC 2.7.1.1)
Where:
  Glc = alpha-D-glucose
  Glc6P = alpha-D-glucose 6-phosphate(2-)

Members (6): Carubv10008846m, Carubv10009127m, Carubv10009349m, Carubv10017390m, Carubv10017891m, Carubv10023671m